EMBL GEMs Mariniradius saccharolyticus AK6: Carbohydrates and related molecules
Organism: Mariniradius saccharolyticus AK6
5 reactions and 1 gene.
The model file names no subsystems; reactions are grouped by the subsystem or pathway that their identifiers have in BiGG, VMH, KEGG or MetaCyc, so a group may be only a fragment of its pathway.

reaction | equation | compartment | EC | gene rule | PMID
ALDD3: Aldehyde dehydrogenase  propanal  NAD | H2O + NAD+ + Propanal => 2 H+ + NADH + Propionate (n-C3:0) | cytosol | - | WP_008624914.1 | -
ALDD31_1: Aldehyde dehydrogenase  aminoacetaldehyde  NAD | H2O + NAD+ + Aminoacetaldehyde => Glycine + H+ + NADH | cytosol | - | WP_008624914.1 | -
ALDD6: Aldehyde dehydrogenase  hexanal  NAD | H2O + NAD+ + Hexanal => 2 H+ + Hexanoate (n-C6:0) + NADH | cytosol | 1.2.1.3, 1.2.1.36, 1.2.1.48 | WP_008624914.1 | -
FORAMD | H2O + Formamide => Formate + Ammonium | cytosol | 3.5.1.49 | - | -
GNKr: Gluconokinase | ATP + D Gluconate => 6-Phospho-D-gluconate + ADP + H+ | cytosol | 2.7.1.12 | - | -